EMBL GEMs Meiothermus timidus DSM 17022: Transport
Organism: Meiothermus timidus DSM 17022
59 reactions and 61 genes.
The model file names no subsystems; reactions are grouped by the subsystem or pathway that their identifiers have in BiGG, VMH, KEGG or MetaCyc, so a group may be only a fragment of its pathway.

1. 3  AMP transport inout via proton symport
   3'-AMP [extracellular space] + H+ [extracellular space] <=> H+ [cytosol] + 3'-AMP [cytosol]

2. 3  CMP transport in via proton symport
   3'-cmp [extracellular space] + H+ [extracellular space] <=> H+ [cytosol] + 3'-cmp [cytosol]

3. Guanosine 3  phsophate transport inout via proton symport
   3'-GMP [extracellular space] + H+ [extracellular space] <=> H+ [cytosol] + 3'-GMP [cytosol]

4. 3  UMP transport in via proton symport
   3'-UMP [extracellular space] + H+ [extracellular space] <=> H+ [cytosol] + 3'-UMP [cytosol]

5. L arabinitol transport via passive diffusion
   L Arabinitol [extracellular space] <=> L Arabinitol [cytosol]

6. 4 aminobenzoate extracellular to cytosol
   4-Aminobenzoate [extracellular space] <=> 4-Aminobenzoate [cytosol]

7. L-arabinose transport via ABC system, EC 3.6.3.17
   ATP [cytosol] + H2O [cytosol] + L-Arabinose [extracellular space] => ADP [cytosol] + L-Arabinose [cytosol] + H+ [cytosol] + Phosphate [cytosol]
   Genes: WP_018465282.1 or (WP_018465282.1 and WP_018465283.1 and WP_018466873.1)

8. Calcium efflux  via ABC system, EC 3.6.3, 3.6.3.8
   ATP [cytosol] + Calcium [cytosol] + H2O [cytosol] => ADP [cytosol] + H+ [cytosol] + Phosphate [cytosol] + Calcium [extracellular space]
   Genes: WP_018465938.1

9. Oligo-cellulose (6) transport via ABC system
   ATP [cytosol] + H2O [cytosol] + Cellulose (n=6 repeating units) [extracellular space] => ADP [cytosol] + H+ [cytosol] + Phosphate [cytosol] + Cellulose (n=6 repeating units) [cytosol]

10. Citrate transport in via Co complex
   Citrate [extracellular space] + Co2+ [extracellular space] + H+ [extracellular space] => Citrate [cytosol] + Co2+ [cytosol] + H+ [cytosol]

11. Citrate transport in via Zn complex
   Citrate [extracellular space] + H+ [extracellular space] + Zinc [extracellular space] => Citrate [cytosol] + H+ [cytosol] + Zinc [cytosol]

12. Copper export via ATPase, EC 3.6.3.4
   ATP [cytosol] + Cu2+ [cytosol] + H2O [cytosol] => ADP [cytosol] + H+ [cytosol] + Phosphate [cytosol] + Cu2+ [extracellular space]
   Genes: WP_018467602.1 or WP_084785005.1

13. Dextrin transport in via proton symport
   H+ [extracellular space] + Dextrin [extracellular space] => H+ [cytosol] + Dextrin [cytosol]

14. Ethanolamine transport inout via proton symport
   Ethanolamine [extracellular space] + H+ [extracellular space] => Ethanolamine [cytosol] + H+ [cytosol]
   Genes: WP_018467572.1

15. Iron (II) transport via ABC system
   ATP [cytosol] + H2O [cytosol] + Fe2+ [extracellular space] => ADP [cytosol] + Fe2+ [cytosol] + H+ [cytosol] + Phosphate [cytosol]
   Genes: WP_018465568.1 or WP_018466662.1 or (WP_018466014.1 and WP_018466016.1 and WP_018466856.1)

16. Iron (III) transport via ABC system, EC 3.6.3.30
   ATP [cytosol] + H2O [cytosol] + Fe3+ [extracellular space] => ADP [cytosol] + Fe3+ [cytosol] + H+ [cytosol] + Phosphate [cytosol]
   Genes: WP_018465847.1 and WP_018466676.1 and WP_018466677.1

17. Glucose-6-phosphate transport via phosphate antiport
   2 Phosphate [cytosol] + D-Glucose 6-phosphate [extracellular space] => D-Glucose 6-phosphate [cytosol] + 2 Phosphate [extracellular space]

18. D-galactose transport via ABC system, EC 3.6.3.17
   ATP [cytosol] + H2O [cytosol] + D-Galactose [extracellular space] => ADP [cytosol] + D-Galactose [cytosol] + H+ [cytosol] + Phosphate [cytosol]
   Genes: WP_018466712.1 and WP_018466713.1 and WP_026234772.1

19. D-galacturonate transport via proton symport, reversible
   D-Galacturonate [extracellular space] + H+ [extracellular space] <=> D-Galacturonate [cytosol] + H+ [cytosol]
   Genes: WP_018466432.1

20. D-glucose transport via ABC system, EC 3.6.3.17
   ATP [cytosol] + H2O [cytosol] + D-Glucose [extracellular space] => ADP [cytosol] + D-Glucose [cytosol] + H+ [cytosol] + Phosphate [cytosol]
   Genes: (WP_018466424.1 and WP_026234711.1 and WP_026234864.1) or (WP_018466712.1 and WP_018466713.1 and WP_026234772.1)

21. D-glucuronate transport via proton symport, reversible
   D-Glucuronate [extracellular space] + H+ [extracellular space] <=> D-Glucuronate [cytosol] + H+ [cytosol]
   Genes: WP_018466432.1

22. Glucan transport via ATP transporter
   ATP [cytosol] + H2O [cytosol] + Beta-1,3/1,4-glucan (Barley, n=6, Glc beta1->3,4 Glc) [extracellular space] => ADP [cytosol] + H+ [cytosol] + Phosphate [cytosol] + Beta-1,3/1,4-glucan (Barley, n=6, Glc beta1->3,4 Glc) [cytosol]

23. Glucan transport via ATP transporter
   ATP [cytosol] + H2O [cytosol] + Beta-1,3/1,4-glucan (Barley, n=4, Glc beta1->3,4 Glc) [extracellular space] => ADP [cytosol] + H+ [cytosol] + Phosphate [cytosol] + Beta-1,3/1,4-glucan (Barley, n=4, Glc beta1->3,4 Glc) [cytosol]

24. Sn-Glycerol 3-phosphate transport via ABC system, EC 3.6.3.20
   ATP [cytosol] + H2O [cytosol] + Glycerol 3-phosphate [extracellular space] => ADP [cytosol] + Glycerol 3-phosphate [cytosol] + H+ [cytosol] + Phosphate [cytosol]
   Genes: (WP_018465166.1 and WP_018465943.1 and WP_018465944.1) or (WP_018465942.1 and WP_018465943.1 and WP_026234864.1 and WP_040778866.1)

25. Hexadecanoate transport via proton symport
   H+ [periplasm] + Hexadecanoate (n-C16:0) [periplasm] => H+ [cytosol] + Hexadecanoate (n-C16:0) [cytosol]
   Genes: WP_018465259.1

26. Mercury transport
   Hg2+ [extracellular space] <=> Hg2+ [cytosol]

27. Indoleacetaldehyde transport  extracellular
   Indole 3 acetaldehyde [cytosol] <=> Indole 3 acetaldehyde [extracellular space]

28. Lactose transport via PEP:Pyr PTS
   Phosphoenolpyruvate [cytosol] + Lactose [extracellular space] => Pyruvate [cytosol] + Lactose-6-phosphate [cytosol]

29. Laminoribiose transport via ABC-transporter
   ATP [cytosol] + H2O [cytosol] + Laminaribiose [extracellular space] => ADP [cytosol] + H+ [cytosol] + Phosphate [cytosol] + Laminaribiose [cytosol]
   Genes: WP_018466712.1 and WP_018466713.1 and WP_026234772.1

30. L lysine transport out via proton antiport reversible
   L-Lysine [cytosol] + H+ [extracellular space] => H+ [cytosol] + L-Lysine [extracellular space]
   Genes: WP_018465099.1

31. Maltose transport via ABC system, EC 3.6.3.19
   ATP [cytosol] + H2O [cytosol] + Maltose [extracellular space] => ADP [cytosol] + H+ [cytosol] + Maltose [cytosol] + Phosphate [cytosol]
   Genes: (WP_018465450.1 and WP_018467184.1 and WP_018467186.1) or (WP_018466424.1 and WP_026234711.1 and WP_026234864.1) or (WP_018466712.1 and WP_018466713.1 and WP_026234772.1)

32. MALTHPabc
   ATP [cytosol] + H2O [cytosol] + Maltoheptaose [extracellular space] => ADP [cytosol] + H+ [cytosol] + Maltoheptaose [cytosol] + Phosphate [cytosol]
   Genes: WP_018466424.1 and WP_026234711.1 and WP_026234864.1

33. Maltotriose transport via ABC system, EC 3.6.3
   ATP [cytosol] + H2O [cytosol] + Maltotriose [extracellular space] => ADP [cytosol] + H+ [cytosol] + Maltotriose [cytosol] + Phosphate [cytosol]
   Genes: WP_018466712.1 and WP_018466713.1 and WP_026234772.1

34. Melibiose transport via ABC system (import)
   ATP [cytosol] + H2O [cytosol] + Melibiose [extracellular space] => ADP [cytosol] + H+ [cytosol] + Melibiose [cytosol] + Phosphate [cytosol]
   Genes: WP_018466712.1 and WP_018466713.1 and WP_026234772.1

35. Magnesium transport in/out via permease (no H+)
   Magnesium [extracellular space] => Magnesium [cytosol]
   Genes: WP_018465635.1 or WP_018467297.1

36. Manganese transport via ABC system, EC 3.6.3.35
   ATP [cytosol] + H2O [cytosol] + Mn2+ [extracellular space] => ADP [cytosol] + H+ [cytosol] + Mn2+ [cytosol] + Phosphate [cytosol]
   Genes: WP_018465706.1 and WP_018465707.1 and WP_018465708.1 and WP_018465709.1

37. Manganese transport in via proton symport
   H+ [extracellular space] + Mn2+ [extracellular space] => H+ [cytosol] + Mn2+ [cytosol]
   Genes: WP_018465948.1

38. Molybdate transport via ABC system, EC 3.6.3.29
   ATP [cytosol] + H2O [cytosol] + Molybdate [extracellular space] => ADP [cytosol] + H+ [cytosol] + Molybdate [cytosol] + Phosphate [cytosol]

39. Sodium proton antiporter (H:NA is 2)
   Sodium [cytosol] + 2 H+ [extracellular space] => 2 H+ [cytosol] + Sodium [extracellular space]
   Genes: WP_018465599.1

40. Nitrite transport in via proton symport, reversible
   H+ [extracellular space] + Nitrite [extracellular space] <=> H+ [cytosol] + Nitrite [cytosol]

41. O-antigen unit (O5) translocase
   H+ [periplasm] + Undecaprenyl diphosphate galactose-rhamnose-mannose-abequose-acetyl [cytosol] => H+ [cytosol] + Undecaprenyl diphosphate galactose-rhamnose-mannose-abequose-acetyl [periplasm]

42. O-antigen unit (O5) translocase
   Undecaprenyl diphosphate galactose-rhamnose-mannose-abequose-acetyl [periplasm] => Undecaprenyl diphosphate galactose-rhamnose-mannose-abequose-acetyl [extracellular space]

43. Octadecanoate transport via proton symport
   H+ [periplasm] + Octadecanoate (n-C18:0) [periplasm] => H+ [cytosol] + Octadecanoate (n-C18:0) [cytosol]

44. Octadecenoate transport via proton symport
   H+ [periplasm] + Octadecenoate (n-C18:1) [periplasm] => H+ [cytosol] + Octadecenoate (n-C18:1) [cytosol]

45. PACt2r
   H+ [extracellular space] + Phenylacetic acid [extracellular space] <=> H+ [cytosol] + Phenylacetic acid [cytosol]

46. Pdima translocase
   Phthiocerol dimycocerosate A (Mtb) [cytosol] => Phthiocerol dimycocerosate A (Mtb) [extracellular space]

47. Phosphate transport via ABC system, EC 3.6.3.27
   ATP [cytosol] + H2O [cytosol] + Phosphate [extracellular space] => ADP [cytosol] + H+ [cytosol] + 2 Phosphate [cytosol]
   Genes: WP_040779610.1

48. Phosphate transport in/out via three Na+ symporter
   3 Sodium [extracellular space] + Phosphate [extracellular space] => 3 Sodium [cytosol] + Phosphate [cytosol]
   Genes: WP_018465011.1

49. Putrescine transport via ABC system, EC 3.6.3.31
   ATP [cytosol] + H2O [cytosol] + Putrescine [extracellular space] => ADP [cytosol] + H+ [cytosol] + Phosphate [cytosol] + Putrescine [cytosol]
   Genes: (WP_018465325.1 and WP_018465326.1 and WP_018465327.1 and WP_026234502.1) or (WP_018466634.1 and WP_018466635.1 and WP_018467486.1 and WP_018467487.1) or (WP_018466634.1 and WP_018466635.1 and WP_026234756.1 and WP_026234757.1) or (WP_018466634.1 and WP_018467485.1 and WP_018467487.1 and WP_026234756.1)

50. Agmatine/putrescine antiporter (periplasm)
   Putrescine [cytosol] + Agmatine [periplasm] <=> Agmatine [cytosol] + Putrescine [periplasm]

51. D-ribose transport via ABC system, EC 3.6.3.17
   ATP [cytosol] + H2O [cytosol] + D-Ribose [extracellular space] => ADP [cytosol] + H+ [cytosol] + Phosphate [cytosol] + D-Ribose [cytosol]
   Genes: WP_018466424.1 and WP_026234711.1 and WP_026234864.1

52. Spermidine transport via ABC system, EC 3.6.3.31
   ATP [cytosol] + H2O [cytosol] + Spermidine [extracellular space] => ADP [cytosol] + H+ [cytosol] + Phosphate [cytosol] + Spermidine [cytosol]
   Genes: (WP_018465325.1 and WP_018465326.1 and WP_018465327.1 and WP_026234502.1) or (WP_018466634.1 and WP_018466635.1 and WP_018467486.1 and WP_018467487.1) or (WP_018466634.1 and WP_018466635.1 and WP_026234756.1 and WP_026234757.1) or (WP_018466634.1 and WP_018467485.1 and WP_018467487.1 and WP_026234756.1)

53. Sulfur diffusion
   Sulfur [extracellular space] <=> Sulfur [cytosol]
   Genes: none (spontaneous)

54. Taurine transport via ABC system, EC 3.6.3.36
   ATP [cytosol] + H2O [cytosol] + Taurine [extracellular space] => ADP [cytosol] + H+ [cytosol] + Phosphate [cytosol] + Taurine [cytosol]

55. Trehalose  transport via ABC system
   ATP [cytosol] + H2O [cytosol] + Trehalose [extracellular space] => ADP [cytosol] + H+ [cytosol] + Phosphate [cytosol] + Trehalose [cytosol]
   Genes: WP_018466424.1 and WP_026234711.1 and WP_026234864.1

56. Xylotriose ABC transport
   ATP [cytosol] + H2O [cytosol] + Xylotriose [extracellular space] => ADP [cytosol] + H+ [cytosol] + Phosphate [cytosol] + Xylotriose [cytosol]

57. D-xylose transport via ABC system
   ATP [cytosol] + H2O [cytosol] + D-Xylose [extracellular space] => ADP [cytosol] + H+ [cytosol] + Phosphate [cytosol] + D-Xylose [cytosol]
   Genes: (WP_018466134.1 and WP_018466571.1 and WP_026234834.1) or (WP_018466424.1 and WP_026234711.1 and WP_026234864.1) or (WP_018465182.1 and WP_018465183.1 and WP_018466755.1 and WP_018466756.1 and WP_026234777.1)

58. Oligo-xylan ABC transport
   ATP [cytosol] + H2O [cytosol] + Xylan (4 backbone units, 1 glcur side chain) [extracellular space] => ADP [cytosol] + H+ [cytosol] + Phosphate [cytosol] + Xylan (4 backbone units, 1 glcur side chain) [cytosol]
   Genes: WP_018465182.1 and WP_018465183.1 and WP_018466755.1 and WP_018466756.1 and WP_026234777.1

59. Xylobiose ABC transport
   ATP [cytosol] + H2O [cytosol] + Xylobiose [extracellular space] => ADP [cytosol] + H+ [cytosol] + Phosphate [cytosol] + Xylobiose [cytosol]

Genes: WP_018465282.1, WP_018465283.1, WP_018466873.1, WP_018465938.1, WP_018467602.1, WP_084785005.1, WP_018467572.1, WP_018465568.1, WP_018466662.1, WP_018466014.1, WP_018466016.1, WP_018466856.1, WP_018465847.1, WP_018466676.1, WP_018466677.1, WP_018466712.1, WP_018466713.1, WP_026234772.1, WP_018466432.1, WP_018466424.1, WP_026234711.1, WP_026234864.1, WP_018465166.1, WP_018465943.1, WP_018465944.1, WP_018465942.1, WP_040778866.1, WP_018465259.1, WP_018465099.1, WP_018465450.1, WP_018467184.1, WP_018467186.1, WP_018465635.1, WP_018467297.1, WP_018465706.1, WP_018465707.1, WP_018465708.1, WP_018465709.1, WP_018465948.1, WP_018465599.1, WP_040779610.1, WP_018465011.1, WP_018465325.1, WP_018465326.1, WP_018465327.1, WP_026234502.1, WP_018466634.1, WP_018466635.1, WP_018467486.1, WP_018467487.1, WP_026234756.1, WP_026234757.1, WP_018467485.1, WP_018466134.1, WP_018466571.1, WP_026234834.1, WP_018465182.1, WP_018465183.1, WP_018466755.1, WP_018466756.1, WP_026234777.1